A KEGG organism pathway
Organism: Parasedimentitalea marina (Prokaryotes > Bacteria > Alphaproteobacteria > Parasedimentitalea)
Projected from a reference pathway through KEGG orthologs, so not all of it need apply to this organism.

## Reaction sequence 1
Step 1: L-Aspartate => 4-Phospho-L-aspartate. ATP + L-Aspartate <=> ADP + 4-Phospho-L-aspartate (R00480, EC 2.7.2.4). Catalysed by aspartate kinase: EBB79_14930.
Step 2: 4-Phospho-L-aspartate => L-Aspartate 4-semialdehyde. L-Aspartate 4-semialdehyde + Orthophosphate + NADP+ <=> 4-Phospho-L-aspartate + NADPH + H+ (R02291, EC 1.2.1.11). Catalysed by aspartate-semialdehyde dehydrogenase: EBB79_00415.
Step 3: L-Aspartate 4-semialdehyde => (2S,4S)-4-Hydroxy-2,3,4,5-tetrahydrodipicolinate. L-Aspartate 4-semialdehyde + Pyruvate <=> (2S,4S)-4-Hydroxy-2,3,4,5-tetrahydrodipicolinate + H2O (R10147, EC 4.3.3.7). Catalysed by 4-hydroxy-tetrahydrodipicolinate synthase: EBB79_18585, EBB79_21320.
Step 4: (2S,4S)-4-Hydroxy-2,3,4,5-tetrahydrodipicolinate => 2,3,4,5-Tetrahydrodipicolinate. 2,3,4,5-Tetrahydrodipicolinate + NAD+ + H2O <=> (2S,4S)-4-Hydroxy-2,3,4,5-tetrahydrodipicolinate + NADH + H+ (R04198, EC 1.17.1.8). Catalysed by 4-hydroxy-tetrahydrodipicolinate reductase: EBB79_19295. Alternatively: 2,3,4,5-Tetrahydrodipicolinate + NADP+ + H2O <=> (2S,4S)-4-Hydroxy-2,3,4,5-tetrahydrodipicolinate + NADPH + H+ (R04199, EC 1.17.1.8). Catalysed by 4-hydroxy-tetrahydrodipicolinate reductase: EBB79_19295.
Step 5: 2,3,4,5-Tetrahydrodipicolinate => N-Succinyl-2-L-amino-6-oxoheptanedioate. Succinyl-CoA + 2,3,4,5-Tetrahydrodipicolinate + H2O <=> CoA + N-Succinyl-2-L-amino-6-oxoheptanedioate (R04365, EC 2.3.1.117). Catalysed by 2,3,4,5-tetrahydropyridine-2,6-dicarboxylate N-succinyltransferase: dapD (EBB79_21430).
Step 6: N-Succinyl-2-L-amino-6-oxoheptanedioate <=> N-Succinyl-LL-2,6-diaminoheptanedioate. N-Succinyl-LL-2,6-diaminoheptanedioate + 2-Oxoglutarate <=> N-Succinyl-2-L-amino-6-oxoheptanedioate + L-Glutamate (R04475, EC 2.6.1.17). Catalysed by acetylornithine/N-succinyldiaminopimelate aminotransferase: EBB79_15665.
Step 7: N-Succinyl-LL-2,6-diaminoheptanedioate => LL-2,6-Diaminoheptanedioate. N-Succinyl-LL-2,6-diaminoheptanedioate + H2O <=> Succinate + LL-2,6-Diaminoheptanedioate (R02734, EC 3.5.1.18). Catalysed by succinyl-diaminopimelate desuccinylase: EBB79_21185.
Step 8: LL-2,6-Diaminoheptanedioate <=> meso-2,6-Diaminoheptanedioate (R02735, EC 5.1.1.7). Catalysed by diaminopimelate epimerase: EBB79_19990.
Step 9: meso-2,6-Diaminoheptanedioate => L-Lysine. meso-2,6-Diaminoheptanedioate <=> L-Lysine + CO2 (R00451, EC 4.1.1.20). Catalysed by diaminopimelate decarboxylase: lysA (EBB79_02135).

## Further reactions
  N6-(L-1,3-Dicarboxypropyl)-L-lysine <=> L-Lysine. N6-(L-1,3-Dicarboxypropyl)-L-lysine + NAD+ + H2O <=> L-Lysine + 2-Oxoglutarate + NADH + H+ (R00715, EC 1.5.1.7). Catalysed by saccharopine dehydrogenase (NAD+, L-lysine forming): EBB79_19195.
  meso-2,6-Diaminoheptanedioate => UDP-N-acetylmuramoyl-L-alanyl-gamma-D-glutamyl-meso-2,6-diaminopimelate. ATP + UDP-N-acetylmuramoyl-L-alanyl-D-glutamate + meso-2,6-Diaminoheptanedioate <=> ADP + Orthophosphate + UDP-N-acetylmuramoyl-L-alanyl-gamma-D-glutamyl-meso-2,6-diaminopimelate (R02788, EC 6.3.2.13). Catalysed by UDP-N-acetylmuramoyl-L-alanyl-D-glutamate--2,6-diaminopimelate ligase: EBB79_06135.
  UDP-N-acetylmuramoyl-L-alanyl-gamma-D-glutamyl-meso-2,6-diaminopimelate => UDP-N-acetylmuramoyl-L-alanyl-D-glutamyl-6-carboxy-L-lysyl-D-alanyl-D-alanine. ATP + UDP-N-acetylmuramoyl-L-alanyl-gamma-D-glutamyl-meso-2,6-diaminopimelate + D-Alanyl-D-alanine <=> ADP + Orthophosphate + UDP-N-acetylmuramoyl-L-alanyl-D-glutamyl-6-carboxy-L-lysyl-D-alanyl-D-alanine (R04617, EC 6.3.2.10). Catalysed by UDP-N-acetylmuramoyl-tripeptide--D-alanyl-D-alanine ligase: murF (EBB79_06140).
  L-Homoserine <=> L-Aspartate 4-semialdehyde. L-Homoserine + NAD+ <=> L-Aspartate 4-semialdehyde + NADH + H+ (R01773, EC 1.1.1.3). Catalysed by homoserine dehydrogenase: EBB79_05700.
  L-Homoserine <=> L-Aspartate 4-semialdehyde. L-Homoserine + NADP+ <=> L-Aspartate 4-semialdehyde + NADPH + H+ (R01775, EC 1.1.1.3). Catalysed by homoserine dehydrogenase: EBB79_05700.

The pathway described above: Lysine biosynthesis - Parasedimentitalea marina
KEGG pathway sedi00300
Class: Metabolism > Amino acid metabolism

## Modules complete in this genome
  Lysine biosynthesis, succinyl-DAP pathway, aspartate => lysine (M00016)
